MapMan bin: Solute transport > carrier-mediated transport > MFS superfamily > sugar transporter (SUT/SUC)
Species: Davidia involucrata
Database: MapMan bin assignment (PLAZA 5.0)
Identifier: 24.2.2.4
Parent bin: Solute transport > carrier-mediated transport > MFS superfamily

Genes assigned to this bin (8):
- Dinv05402
- Dinv22025
- Dinv22026
- Dinv24973
- Dinv34173
- Dinv41682
- Dinv41684
- Dinv44902
